Reactions with no subsystem in Gemella sanguinis ATCC700632
Subsystem of AGORA2 Gemella sanguinis ATCC700632, a genome-scale metabolic model of Gemella sanguinis ATCC700632, version 2.01. It holds 1 reaction.

- 0.0079397 10-Formyltetrahydrofolate + 0.0079397 2-Demethylmenaquinone 8 + 0.0079397 5-Methyltetrahydrofolate + 0.0079397 acyl carrier protein + 0.0018061 Peptidoglycan polymer (n subunits) + 0.0079397 Adenosylcobalamin + 0.0018061 Anteisoheptadecanoyllipoteichoic acid (n=24), linked, unsubstituted + 0.0018061 Anteisoheptadecanoyllipoteichoic acid (n=24), linked, N-acetyl-D-glucosamine + 0.0018061 Anteisoheptadecanoyllipoteichoic acid (n=24), linked, D-alanine substituted + 0.0018061 Anteisoheptadecanoyllipoteichoic acid (n=24), linked, glucose substituted + 0.26756 L-alanine + 0.0079397 S-Adenosyl-L-methionine + 0.1934 L-arginine + 0.14833 L-asparagine + 0.14833 L-aspartate + 41.2914 ATP + 0.0079397 calcium(2+) + 0.0079397 Chloride + 0.0085871 cardiolipin (tetraoctadecanoyl, n-C18:0) + 0.0085871 cardiolipin (14-methyl-hexadecanoyl, anteiso-C17) + 0.0085871 cardiolipin (15-methyl-hexadecanoyl, iso-C17) + 0.0079397 CoA + 0.0079397 Co2+ + 0.026124 CTP + 0.0079397 Cu2+ + 0.056954 L-cysteine + 0.018939 dATP + 0.0079403 dCTP + 0.0079403 dGTP + DNA replication + 0.018939 dTTP + 0.0079397 FAD + 0.0079397 Fe2+ + 0.0079397 Fe3+ + 0.26101 L-glutamine + 0.26101 L-glutamate + 0.40933 Glycine + 0.0018061 glycerol teichoic acid (n=45), linked, unsubstituted + 0.0018061 glycerol teichoic acid (n=45), linked, D-ala substituted + 0.0018061 glycerol teichoic acid (n=45), linked, glucose substituted + 0.0079397 Reduced glutathione + 0.042403 GTP + 41.257 H+ + 0.081948 L-histidine + 0.0018061 Isoheptadecanoyllipoteichoic acid (n=24), linked, unsubstituted + 0.0018061 Isoheptadecanoyllipoteichoic acid (n=24), linked, N-acetyl-D-glucosamine + 0.0018061 Isoheptadecanoyllipoteichoic acid (n=24), linked, D-alanine substituted + 0.0018061 Isoheptadecanoyllipoteichoic acid (n=24), linked, glucose substituted + 0.27043 L-isoleucine + 0.0079397 potassium + 0.34746 L-leucine + 0.3237 L-lysine + 0.1135 L-methionine + 0.0079397 magnesium + 0.0079397 Mn2+ + 0.0079397 Menaquinone 8 + 0.0079397 NAD+ + 0.0079397 NADP+ + 0.0085871 phosphatidylethanolamine (dioctadecanoyl, n-C18:0) + 0.0085871 Phosphatidylethanolamine (14-methyl-hexadecanoyl, anteiso-C17) + 0.0085871 Phosphatidylethanolamine (15-methyl-hexadecanoyl, iso-C17) + 0.0085871 Phosphatidylglycerol (dioctadecanoyl, n-C18:0) + 0.0085871 Phosphatidylglycerol (14-methyl-hexadecanoyl, anteiso-C17) + 0.0085871 Phosphatidylglycerol (15-methyl-hexadecanoyl, iso-C17) + 0.17619 L-phenylalanine + 0.0079397 Protoheme + 0.16103 L-proline + Protein biosynthesis + 0.0079397 Putrescine + 0.0079397 Pyridoxal 5-phosphate + 0.0079397 Ubiquinone-8 + 0.0079397 Riboflavin + RNA transcription + 0.21675 L-serine + 0.0079397 Siroheme + 0.0079397 sulfate + 0.0079397 Spermidine + 0.0018061 Stearoyllipoteichoic acid (n=24), linked, unsubstituted + 0.0018061 Stearoyllipoteichoic acid (n=24), linked, N-acetyl-D-glucosamine + 0.0018061 Stearoyllipoteichoic acid (n=24), linked, D-alanine substituted + 0.0018061 Stearoyllipoteichoic acid (n=24), linked, glucose substituted + 0.0018061 minor teichoic acid (acetylgalactosamine glucose phosphate, n=30) + 0.0079397 5,6,7,8-Tetrahydrofolate + 0.0079397 Thiamine diphosphate + 0.18684 L-threonine + 0.054496 L-tryptophan + 0.11104 L-tyrosine + 0.0018061 Undecaprenyl diphosphate + 0.028225 UTP + 0.30772 L-valine + 0.0079397 Zinc -> 0.0072242 Peptidoglycan polymer (n-1 subunits) + 41.257 ADP + 0.0079397 apoprotein + Produced biomass + 0.0079397 Cobinamide + 0.0079397 5,6-Dimethylbenzimidazole + 45.354 H2O + 41.2491 phosphate + 0.1849 Diphosphate in the cytoplasm. biomass017, no gene assigned.